Novobiocin biosynthesis - Staphylococcus roterodami
KEGG pathway srot00401
Organism: Staphylococcus roterodami (Prokaryotes > Bacteria > Bacilli > Staphylococcus)
Derived from the reference map by orthology, which does not show that the pathway is active here.
Class: Metabolism > Biosynthesis of other secondary metabolites

Reactions:
  L-Tyrosine <=> 3-(4-Hydroxyphenyl)pyruvate. L-Tyrosine + 2-Oxoglutarate <=> 3-(4-Hydroxyphenyl)pyruvate + L-Glutamate (R00734, EC 2.6.1.9). Catalysed by histidinol-phosphate aminotransferase: hisC (ML435_03430), ML435_12930.
  Prephenate => 3-(4-Hydroxyphenyl)pyruvate. Prephenate + NAD+ <=> 3-(4-Hydroxyphenyl)pyruvate + CO2 + NADH + H+ (R01728, EC 1.3.1.12). Catalysed by prephenate dehydrogenase: ML435_06330.
